Aromatic Compound degradation in Nocardiopsis trehalosi NBRC 14201
Subsystem of EMBL GEMs Nocardiopsis trehalosi NBRC 14201, a genome-scale metabolic model of Nocardiopsis trehalosi NBRC 14201. It holds 5 reactions and 5 genes.
The model file names no subsystems; reactions are grouped by the subsystem or pathway that their identifiers have in BiGG, VMH, KEGG or MetaCyc, so a group may be only a fragment of its pathway.

reaction | equation | compartment | EC | gene rule | PMID
BZALDH: Benzyl alcohol dehydrogenase | NAD+ + Benzyl alcohol <-> H+ + NADH + Benzaldehyde | cytosol | 1.1.1.90 | WP_067972939.1 | -
BZDH: Benzaldehyde dehydrogenase | H2O + NAD+ + Benzaldehyde -> 2 H+ + NADH + Benzoate | cytosol | 1.2.1.29 | WP_067967028.1 or WP_067972382.1 | -
SUCBZT1: Succinyl:benzoate CoA transferase | 4 H+ + Succinyl-CoA + Benzoate <-> Succinate + Benzoyl-CoA | cytosol | - | WP_067965288.1 | -
SUCBZT2: Succinyl:4-hydroxybenzoate CoA transferase | 4-Hydroxybenzoate + Succinyl-CoA <-> Succinate + 4 hydroxybenoyl CoA | cytosol | - | WP_067965288.1 | -
VNDH_2: VNDH 2 | H2O + NAD+ + 4-Hydroxybenzaldehyde -> 4-Hydroxybenzoate + 2 H+ + NADH | cytosol | 1.2.1.64 | WP_067972382.1 or WP_084469028.1 | -

Genes: WP_067972939.1, WP_067967028.1, WP_067972382.1, WP_067965288.1, WP_084469028.1